Thiamine diphosphate biosynthesis in Salinicola socius

Class: Cofactor biosynthesis. Proteins placed by automatic annotation (unreviewed entries).

Sub-pathway: thiamine phosphate from 4-amino-2-methyl-5-diphosphomethylpyrimidine and 4-methyl-5-(2-phosphoethyl)-thiazole
Step 1 of 1: thiamine phosphate synthase (EC 2.5.1.3). Genes: thiE (BTW07_10055, A0A1Q8SS38)
  4-methyl-5-(2-phosphooxyethyl)-thiazole + 4-amino-2-methyl-5-(diphosphooxymethyl)pyrimidine + H(+) = thiamine phosphate + diphosphate [RHEA:22328]
  2-[(2R,5Z)-2-carboxy-4-methylthiazol-5(2H)-ylidene]ethyl phosphate + 4-amino-2-methyl-5-(diphosphooxymethyl)pyrimidine + 2 H(+) = thiamine phosphate + CO2 + diphosphate [RHEA:47844]
  2-(2-carboxy-4-methylthiazol-5-yl)ethyl phosphate + 4-amino-2-methyl-5-(diphosphooxymethyl)pyrimidine + 2 H(+) = thiamine phosphate + CO2 + diphosphate [RHEA:47848]

Sub-pathway: thiamine diphosphate from thiamine phosphate
Step 1 of 1: thiamine-phosphate kinase (EC 2.7.4.16). Genes: thiL (BTW07_16235, A0A1Q8SNU4)
  thiamine phosphate + ATP = thiamine diphosphate + ADP [RHEA:15913]

Not placed at a step:
Member: phosphomethylpyrimidine synthase (EC 4.1.99.17). Genes: thiC (BTW07_16530, A0A1Q8SNW6)
  5-amino-1-(5-phospho-beta-D-ribosyl)imidazole + S-adenosyl-L-methionine = 4-amino-2-methyl-5-(phosphooxymethyl)pyrimidine + CO + 5'-deoxyadenosine + formate + L-methionine + 3 H(+) [RHEA:24840]
Member: thiazole synthase (EC 2.8.1.10). Genes: thiG (BTW07_01955, A0A1Q8SWC3)
  [ThiS sulfur-carrier protein]-C-terminal-Gly-aminoethanethioate + 2-iminoacetate + 1-deoxy-D-xylulose 5-phosphate = [ThiS sulfur-carrier protein]-C-terminal Gly-Gly + 2-[(2R,5Z)-2-carboxy-4-methylthiazol-5(2H)-ylidene]ethyl phosphate + 2 H2O + H(+) [RHEA:26297]
Other members. Genes: BTW07_10820 (A0A1Q8SRV1), BTW07_10050 (A0A1Q8SS59), BTW07_02040 (A0A1Q8SWE3)
